MapMan bin: Coenzyme metabolism > chlorophyll metabolism > chlorophyll catabolism > chlorophyll b reductase complex > component NYC1
Species: Eragrostis curvula
Database: MapMan bin assignment (PLAZA 5.0)
Identifier: 7.13.2.4.1
Parent bin: Coenzyme metabolism > chlorophyll metabolism > chlorophyll catabolism > chlorophyll b reductase complex

Genes assigned to this bin (2):
- EJB05_32693
- EJB05_51534
